# Naphthalene degradation - Xanthomonas medicagonis
KEGG pathway xmd00626
Organism: Xanthomonas medicagonis (Prokaryotes > Bacteria > other Gammaproteobacteria > Xanthomonas)
The steps and any description are KEGG's general ones. This genome's genes are matched to them by orthology.
Only part of this genome's gene assignments is listed here.
Class: Metabolism > Xenobiotics biodegradation and metabolism

Reactions
1-Hydroxymethylnaphthalene => 1-Naphthaldehyde. 1-Hydroxymethylnaphthalene + NAD+ <=> 1-Naphthaldehyde + NADH + H+ (R06917, EC 1.1.1.1). Catalysed by S-(hydroxymethyl)glutathione dehydrogenase / alcohol dehydrogenase: AB3X07_04035, AB3X07_04535; alcohol dehydrogenase, propanol-preferring: adhP (AB3X07_00200).
(2-Naphthyl)methanol => 2-Naphthaldehyde. (2-Naphthyl)methanol + NAD+ <=> 2-Naphthaldehyde + NADH + H+ (R06927, EC 1.1.1.1). Catalysed by S-(hydroxymethyl)glutathione dehydrogenase / alcohol dehydrogenase: AB3X07_04035, AB3X07_04535; alcohol dehydrogenase, propanol-preferring: adhP.
